NAD(+) biosynthesis in Photobacterium gaetbulicola Gung47

Class: Cofactor biosynthesis. Proteins placed by automatic annotation (unreviewed entries).

Sub-pathway: iminoaspartate from L-aspartate (oxidase route)
Step 1 of 1: L-aspartate oxidase (EC 1.4.3.16). Genes: H744_2c0809 (A0A0C5W7L6)
  L-aspartate + O2 = iminosuccinate + H2O2 [RHEA:25876]

Sub-pathway: nicotinate D-ribonucleotide from nicotinate
Step 1 of 1: nicotinate phosphoribosyltransferase (EC 6.3.4.21). Genes: pncB (H744_2c1952, A0A0C5WAK2)
  5-phospho-alpha-D-ribose 1-diphosphate + nicotinate + ATP + H2O = nicotinate beta-D-ribonucleotide + ADP + phosphate + diphosphate [RHEA:36163]

Sub-pathway: deamido-NAD(+) from nicotinate D-ribonucleotide
Step 1 of 1: nicotinate-nucleotide adenylyltransferase (EC 2.7.7.18). Genes: H744_1c0895 (A0A0C5WSC8)
  nicotinate beta-D-ribonucleotide + ATP + H(+) = deamido-NAD(+) + diphosphate [RHEA:22860]

Sub-pathway: NAD(+) from deamido-NAD(+) (ammonia route)
Step 1 of 1: NAD(+) synthase (EC 6.3.1.5). Genes: nadE (H744_1c0896, A0A0C5W3C7)
  deamido-NAD(+) + NH4(+) + ATP = AMP + diphosphate + NAD(+) + H(+) [RHEA:21188]

Sub-pathway: quinolinate from iminoaspartate
Step 1 of 1: quinolinate synthase (EC 2.5.1.72). Genes: nadA (H744_2c1333, A0A0C5WNR7)
  iminosuccinate + dihydroxyacetone phosphate = quinolinate + phosphate + 2 H2O + H(+) [RHEA:25888]

Not placed at a step:
Other members. Genes: H744_2c0717 (A0A0C5WJW3)
